AMP biosynthesis via salvage pathway in Thermococcus barossii

Class: Purine metabolism. Proteins placed by automatic annotation (unreviewed entries).

Sub-pathway: AMP from ADP
Step 1 of 1: adenylate kinase (EC 2.7.4.3). Genes: adk (A3L01_04700, A0A2Z2MIZ1)
  AMP + ATP = 2 ADP [RHEA:12973]
